# Protein modification > cysteine disulfide formation > chloroplast

Organism: Triticum turgidum
Source: MapMan bin assignment (PLAZA 5.0)

Protein modification > cysteine disulfide formation > chloroplast > thiol-disulfide oxidoreductase (LTO1) (2):
TRITD5Av1G239870, TRITD4Bv1G185480

Protein modification > cysteine disulfide formation > chloroplast > protein disulfide isomerase (LQY1) (2):
TRITD4Bv1G135320, TRITD4Av1G034750

Protein modification > cysteine disulfide formation > chloroplast > protein disulfide isomerase (SCO2/CYO1) (1):
TRITD5Bv1G138580

Identifier: 18.12.2
Parent bin: Protein modification > cysteine disulfide formation
Child terms with annotated genes: Protein modification > cysteine disulfide formation > chloroplast > thiol-disulfide oxidoreductase (LTO1) (2); Protein modification > cysteine disulfide formation > chloroplast > protein disulfide isomerase (LQY1) (2); Protein modification > cysteine disulfide formation > chloroplast > protein disulfide isomerase (SCO2/CYO1) (1)
